# Valine, leucine and isoleucine degradation - Novosphingobium rhizosphaerae
KEGG pathway nrz00280
Organism: Novosphingobium rhizosphaerae (Prokaryotes > Bacteria > Alphaproteobacteria > Novosphingobium)
Projected from a reference pathway through KEGG orthologs, so not all of it need apply to this organism.
Only part of this genome's gene assignments is listed here.
Class: Metabolism > Amino acid metabolism

Reactions:
* Enzyme N6-(dihydrolipoyl)lysine => Enzyme N6-(lipoyl)lysine. Enzyme N6-(dihydrolipoyl)lysine + NAD+ <=> Enzyme N6-(lipoyl)lysine + NADH + H+ (R07618, EC 1.8.1.4). Catalysed by dihydrolipoyl dehydrogenase: lpdA (R9J51_09570), lpdA (R9J51_12525).
* (R)-Methylmalonyl-CoA <=> Succinyl-CoA (R00833, EC 5.4.99.2). Catalysed by methylmalonyl-CoA mutase: scpA (R9J51_04935).
* (S)-3-Hydroxyisobutyrate <=> (S)-Methylmalonate semialdehyde. (S)-3-Hydroxyisobutyrate + NAD+ <=> (S)-Methylmalonate semialdehyde + NADH + H+ (R05066, EC 1.1.1.31). Catalysed by 3-hydroxyisobutyrate dehydrogenase: mmsB (R9J51_07905).
* Acetoacetate <=> Acetoacetyl-CoA. Succinyl-CoA + Acetoacetate <=> Succinate + Acetoacetyl-CoA (R00410, EC 2.8.3.5). Catalysed by 3-oxoacid CoA-transferase subunit B: R9J51_15820.
